A KEGG organism pathway
Organism: Colletotrichum lupini (Eukaryotes > Fungi > Ascomycetes > Sordariomycetes)
The steps and any description are KEGG's general ones. This genome's genes are matched to them by orthology.
Only part of this genome's gene assignments is listed here.

[Genes]
- CLUP02_06223: mitogen-activated protein kinase [K04371; EC 2.7.11.24]
- CLUP02_14977: uncharacterized protein [K04441; EC 2.7.11.24]
- CLUP02_05313: Arp2/3 complex [K05758]
- CLUP02_03674: calcineurin-like phosphoesterase [K06269; EC 3.1.3.16]
- CLUP02_13552: calcineurin-like phosphoesterase [K06269; EC 3.1.3.16]
- CLUP02_17697: Ras family protein [K07827]
- CLUP02_13611: uncharacterized protein [K09448]

The pathway described above: Cadherin signaling - Colletotrichum lupini
KEGG pathway clup04519
